A KEGG organism pathway
Organism: Puccinia triticina (wheat leaf rust) (Eukaryotes > Fungi > Basidiomycetes > Pucciniomycetes)
Projected from a reference pathway through KEGG orthologs, so not all of it need apply to this organism.

[Interactions and regulation (reference wiring, genes placed by orthology)]
4-Aminobutanoate is linked to PtA15_4A369 [SLC32A] (relation type not given).
Glycine is linked to PtA15_4A369 [SLC32A] (relation type not given).

[Genes]
PtA15_6A270: uncharacterized protein [K02677; EC 2.7.11.13]
PtA15_16A392: uncharacterized protein [K04345; EC 2.7.11.11]
PtA15_4A202: uncharacterized protein [K04345; EC 2.7.11.11]
PtA15_12A15: uncharacterized protein [K04630]
PtA15_12A69: uncharacterized protein [K04630]
PtA15_1A21: uncharacterized protein [K04630]
PtA15_3A550: uncharacterized protein [K04630]
PtA15_6A124: uncharacterized protein [K04630]
PtA15_3A676: uncharacterized protein [K04536]
PtA15_4A369: uncharacterized protein [K15015]

This pathway is Neuroactive ligand signaling - Puccinia triticina (wheat leaf rust).
KEGG pathway ptrc04082
Class: Environmental Information Processing > Signaling molecules and interaction
